Pathway: Vancomycin resistance - Candidatus Endomicrobiellum trichonymphae Rs-D17 genomovar Ri2008
KEGG pathway rsd01502
Organism: Candidatus Endomicrobiellum trichonymphae Rs-D17 genomovar Ri2008 (Prokaryotes > Bacteria > Elusimicrobiota > Endomicrobiellum)
The steps and any description are KEGG's general ones. This genome's genes are matched to them by orthology.
Only part of this genome's gene assignments is listed here.
Class: Human Diseases > Drug resistance: antimicrobial

Genes:
  TGRD_180: UDP-N-acetylmuramoyl-tripeptide-D-alanyl-D-alanine ligase [K01000, K01929; EC 2.7.8.13, 6.3.2.10]
  TGRD_181: UDP-N-acetylmuramoylalanine-D-glutamate ligase [K01000; EC 2.7.8.13]
  TGRD_361: alanine racemase [K01775; EC 5.1.1.1]
  TGRD_365: alanine racemase [K01775; EC 5.1.1.1]
  TGRD_625: D-alanine-D-alanine ligase [K01921; EC 6.3.2.4]
  TGRD_636: D-alanine-D-alanine ligase [K01921; EC 6.3.2.4]
  TGRD_382: UDP-N-acetylglucosamine:LPS N-acetylglucosamine transferase-like protein [K02563; EC 2.4.1.227]
  TGRD_383: UDP-N-acetylglucosamine:LPS N-acetylglucosamine transferase-like protein [K02563; EC 2.4.1.227]
